Organism: Lotus japonicus
Source: MapMan bin assignment (MapMan store resource 543)

S-enantiomer (4):
lotjagi1g1v0230600, lotjagi1g1v0029700, lotjagi6g1v0160800, lotjagi4g1v0126800

R-enantiomer (3):
lotjagi3g1v0038500, lotjagi4g1v0042500, lotjagi6g1v0302700

MapMan bin: Redox homeostasis > thiol-based redox regulation > methionine sulfoxide reductase activities
Identifier: 10.4.4
Parent bin: Redox homeostasis > thiol-based redox regulation
Child terms with annotated genes: Redox homeostasis > thiol-based redox regulation > methionine sulfoxide reductase activities > methionine S-enantiomer sulfoxide reductase (MsrA) (4); Redox homeostasis > thiol-based redox regulation > methionine sulfoxide reductase activities > methionine R-enantiomer sulfoxide reductase (MsrB) (3)
